A KEGG organism pathway
Organism: Echinicola strongylocentroti (Prokaryotes > Bacteria > Bacteroidota > Echinicola)
Derived from the reference map by orthology, which does not show that the pathway is active here.

Reactions
- L-Methionine => S-Adenosyl-L-methionine. Orthophosphate + Diphosphate + S-Adenosyl-L-methionine <=> ATP + L-Methionine + H2O (R00177, EC 2.5.1.6). Catalysed by S-adenosylmethionine synthetase: DN752_09805.
- cis-beta-D-Glucosyl-2-hydroxycinnamate => cis-2-Hydroxycinnamate. cis-beta-D-Glucosyl-2-hydroxycinnamate + H2O <=> cis-2-Hydroxycinnamate + D-Glucose (R04998, EC 3.2.1.21). Catalysed by beta-glucosidase: DN752_18040, DN752_18470, DN752_23390, DN752_23415.

This pathway is Biosynthesis of various plant secondary metabolites - Echinicola strongylocentroti.
KEGG pathway est00999
Class: Metabolism > Biosynthesis of other secondary metabolites
